Organism: Coffea arabica. Proteins placed by automatic annotation (unreviewed entries).

Sub-pathway: prephenate from chorismate
Step 1 of 1: chorismate mutase (EC 5.4.99.5). Genes: LOC113699101 (A0A6P6TB97), LOC113702764 (A0A6P6TMH1), LOC113705216 (A0A6P6TWS9), LOC113741389 (A0A6P6XCY1)
  chorismate = prephenate [RHEA:13897]

Pathway: prephenate biosynthesis (metabolic intermediate biosynthesis) in Coffea arabica.
